Pentose and glucuronate interconversions - Halocatena salina
KEGG pathway haad00040
Organism: Halocatena salina (Prokaryotes > Archaea > Methanobacteriota > Halocatena)
Derived from the reference map by orthology, which does not show that the pathway is active here.
Class: Metabolism > Carbohydrate metabolism

Reactions:
* beta-D-Glucuronoside => D-Glucuronate. H2O + beta-D-Glucuronoside <=> D-Glucuronate + Alcohol (R01478, EC 3.2.1.31). Catalysed by beta-glucuronidase: MW046_16230.
* Xylitol <=> D-Xylulose. Xylitol + NAD+ <=> D-Xylulose + NADH + H+ (R01896, EC 1.1.1.14). Catalysed by L-iditol 2-dehydrogenase: MW046_12915, MW046_17515, MW046_17985.
* Digalacturonate => D-Galacturonate. Digalacturonate + H2O <=> 2 D-Galacturonate (R07413, EC 3.2.1.67). Catalysed by galacturan 1,4-alpha-galacturonidase: MW046_14385, MW046_14760.
* D-Glucuronate <=> D-Fructuronate (R01482, EC 5.3.1.12). Catalysed by glucuronate isomerase: uxaC (MW046_17365).
* D-Mannonate <=> 2-Dehydro-3-deoxy-D-gluconate. D-Mannonate <=> 2-Dehydro-3-deoxy-D-gluconate + H2O (R05606, EC 4.2.1.8). Catalysed by mannonate dehydratase: MW046_13560, MW046_17380, MW046_17490.
* D-Galacturonate <=> D-Tagaturonate (R01983, EC 5.3.1.12). Catalysed by glucuronate isomerase: uxaC.
* L-Xylulose <=> L-Xylulose 1-phosphate. ATP + L-Xylulose <=> ADP + L-Xylulose 1-phosphate (R01902, EC 2.7.1.5). Catalysed by rhamnulokinase: MW046_17970.
* D-Xylose => D-Xylonolactone. D-Xylose + NAD+ <=> D-Xylonolactone + NADH + H+ (R01429, EC 1.1.1.121, 1.1.1.175). Catalysed by D-xylose 1-dehydrogenase (NADP+, D-xylono-1,5-lactone-forming): MW046_01520.
* D-Xylonate <=> 2-Dehydro-3-deoxy-D-xylonate. D-Xylonate <=> 2-Dehydro-3-deoxy-D-xylonate + H2O (R02429, EC 4.2.1.82). Catalysed by D-xylonate dehydratase: MW046_12885.
* 2-Dehydro-3-deoxy-D-xylonate => 2,5-Dioxopentanoate. 2-Dehydro-3-deoxy-D-xylonate <=> 2,5-Dioxopentanoate + H2O (R09186, EC 4.2.1.141). Catalysed by 2-dehydro-3-deoxy-D-arabinonate dehydratase: MW046_12225.
* 2,5-Dioxopentanoate => 2-Oxoglutarate. 2,5-Dioxopentanoate + NADP+ + H2O <=> 2-Oxoglutarate + NADPH + H+ (R00264, EC 1.2.1.26). Catalysed by 2,5-dioxopentanoate dehydrogenase: MW046_12175, MW046_13580.
* D-Xylose => D-Xylonolactone. D-Xylose + NADP+ <=> D-Xylonolactone + NADPH + H+ (R01430, EC 1.1.1.179). Catalysed by D-xylose 1-dehydrogenase (NADP+, D-xylono-1,5-lactone-forming): MW046_01520.
* D-Xylose => D-Xylono-1,4-lactone. D-Xylose + NADP+ <=> D-Xylono-1,4-lactone + NADPH + H+ (R12643, EC 1.1.1.424). Catalysed by D-xylose 1-dehydrogenase (NADP+, D-xylono-1,4-lactone-forming): MW046_12180, MW046_12920, MW046_14155, MW046_14340.
* D-Xylono-1,4-lactone => D-Xylonate. D-Xylono-1,4-lactone + H2O <=> D-Xylonate (R02428, EC 3.1.1.68). Catalysed by D-xylono/L-arabinono-1,4-lactonase: MW046_00305.
* 4-(4-Deoxy-alpha-D-gluc-4-enuronosyl)-D-galacturonate => 5-Dehydro-4-deoxy-D-glucuronate. 4-(4-Deoxy-alpha-D-gluc-4-enuronosyl)-D-galacturonate <=> 2 5-Dehydro-4-deoxy-D-glucuronate (R04382, EC 4.2.2.6). Catalysed by oligogalacturonide lyase: MW046_14800.
* Digalacturonate => 4-Deoxy-L-threo-hex-4-enopyranuronate. Digalacturonate <=> 4-Deoxy-L-threo-hex-4-enopyranuronate + D-Galacturonate (R13198, EC 4.2.2.6). Catalysed by oligogalacturonide lyase: MW046_14800.
